# Galactose metabolism - Microtus oregoni (creeping vole)
KEGG pathway morg00052
Organism: Microtus oregoni (creeping vole) (Eukaryotes > Animals > Mammals > Rodents)
The steps and any description are KEGG's general ones. This genome's genes are matched to them by orthology.
Class: Metabolism > Carbohydrate metabolism

Galactose degradation, Leloir pathway, galactose => alpha-D-glucose-1P (module M00632, complete in this genome)
1) D-Galactose <=> alpha-D-Galactose (R10619, EC 5.1.3.3). Catalysed by aldose 1-epimerase: Galm (121433084).
2) alpha-D-Galactose => alpha-D-Galactose 1-phosphate. ATP + alpha-D-Galactose <=> ADP + alpha-D-Galactose 1-phosphate (R01092, EC 2.7.1.6). Catalysed by galactokinase: Galk1 (121436249).
3) alpha-D-Galactose 1-phosphate + UDP-glucose <=> UDP-alpha-D-galactose + D-Glucose 1-phosphate. UDP-glucose + alpha-D-Galactose 1-phosphate <=> D-Glucose 1-phosphate + UDP-alpha-D-galactose (R00955, EC 2.7.7.12). Catalysed by UDPglucose--hexose-1-phosphate uridylyltransferase: Galt (121458363).
4) UDP-alpha-D-galactose <=> UDP-glucose. UDP-glucose <=> UDP-alpha-D-galactose (R00291, EC 5.1.3.2). Catalysed by UDP-glucose 4-epimerase: Gale (121448236).

Further reactions
  D-Galactose <=> Galactitol. D-Galactose + NADH + H+ <=> Galactitol + NAD+ (R01093, EC 1.1.1.21). Catalysed by aldehyde reductase: 121434395, 121435526, 121450442, 121463349, 121463354, 121463520, 121463521, 121463522, 121463523.
  D-Tagatose 6-phosphate <=> D-Tagatose 1,6-bisphosphate. D-Tagatose 6-phosphate + ATP <=> D-Tagatose 1,6-bisphosphate + ADP (R03236, EC 2.7.1.11). Catalysed by 6-phosphofructokinase 1: Pfkp (121432556), Pfkl (121435395), Pfkm (121441503).
  D-Tagatose 6-phosphate <=> D-Tagatose 1,6-bisphosphate. CTP + D-Tagatose 6-phosphate <=> CDP + D-Tagatose 1,6-bisphosphate (R03237, EC 2.7.1.11). Catalysed by 6-phosphofructokinase 1: Pfkp, Pfkl, Pfkm.
  D-Tagatose 6-phosphate <=> D-Tagatose 1,6-bisphosphate. UTP + D-Tagatose 6-phosphate <=> UDP + D-Tagatose 1,6-bisphosphate (R03238, EC 2.7.1.11). Catalysed by 6-phosphofructokinase 1: Pfkp, Pfkl, Pfkm.
  D-Tagatose 6-phosphate <=> D-Tagatose 1,6-bisphosphate. ITP + D-Tagatose 6-phosphate <=> IDP + D-Tagatose 1,6-bisphosphate (R03239, EC 2.7.1.11). Catalysed by 6-phosphofructokinase 1: Pfkp, Pfkl, Pfkm.
  D-Galactose <=> Galactitol. D-Galactose + NADPH + H+ <=> Galactitol + NADP+ (R01095, EC 1.1.1.21). Catalysed by aldehyde reductase: 121434395, 121435526, 121450442, 121463349, 121463354, 121463520, 121463521, 121463522, 121463523.
  UDP-alpha-D-galactose => Lactose. UDP-alpha-D-galactose + D-Glucose <=> UDP + Lactose (R00503, EC 2.4.1.22). Catalysed by alpha-lactalbumin: Lalba (121441406); beta-1,4-galactosyltransferase 1: B4galt1 (121458383); beta-1,4-galactosyltransferase 2: B4galt2 (121448742).
  Lactose => alpha-D-Glucose + D-Galactose. Lactose + H2O <=> alpha-D-Glucose + D-Galactose (R01678, EC 3.2.1.108, 3.2.1.23). Catalysed by lactase-phlorizin hydrolase: 121446324; beta-galactosidase: Glb1 (121464253).
  alpha-D-Glucose <=> alpha-D-Glucose 6-phosphate. ATP + alpha-D-Glucose <=> ADP + alpha-D-Glucose 6-phosphate (R01786, EC 2.7.1.1, 2.7.1.2). Catalysed by hexokinase: Hk2 (121435398), Hk1 (121450606), Hkdc1 (121450966), Hk3 (121453383); glucokinase: Gck (121459576).
  alpha-D-Glucose 6-phosphate <=> alpha-D-Glucose. alpha-D-Glucose 6-phosphate + H2O <=> alpha-D-Glucose + Orthophosphate (R01788, EC 3.1.3.9). Catalysed by glucose-6-phosphatase: G6pc3 (121435992), G6pc1 (121442435).
  alpha-D-Galactosyl-(1->3)-1D-myo-inositol <=> D-Galactose + myo-Inositol. alpha-D-Galactosyl-(1->3)-1D-myo-inositol + H2O <=> myo-Inositol + D-Galactose (R01194, EC 3.2.1.22). Catalysed by alpha-galactosidase: 121436690, 121437100.
  Raffinose => Sucrose. Raffinose + H2O <=> D-Galactose + Sucrose (R01103, EC 3.2.1.22). Catalysed by alpha-galactosidase: 121436690, 121437100.
  Sucrose => D-Glucose + D-Fructose. Sucrose + H2O <=> D-Fructose + D-Glucose (R00801, EC 3.2.1.10, 3.2.1.20, 3.2.1.48). Catalysed by sucrase-isomaltase: Si (121452871); maltase-glucoamylase: Mgam (121435540), Mgam2 (121435541); lysosomal alpha-glucosidase: Gaa (121436163); neutral alpha-glucosidase C: Ganc (121465561).
  Melibiose => D-Galactose + D-Glucose. Melibiose + H2O <=> D-Galactose + D-Glucose (R01101, EC 3.2.1.22). Catalysed by alpha-galactosidase: 121436690, 121437100.
  Stachyose => D-Galactose + Raffinose. Stachyose + H2O <=> Raffinose + D-Galactose (R03634, EC 3.2.1.22). Catalysed by alpha-galactosidase: 121436690, 121437100.
  D-Gal alpha 1->6D-Gal alpha 1->6D-Glucose => Melibiose + D-Galactose. D-Gal alpha 1->6D-Gal alpha 1->6D-Glucose + H2O <=> D-Galactose + Melibiose (R05549, EC 3.2.1.22). Catalysed by alpha-galactosidase: 121436690, 121437100.
  D-Glucose 1-phosphate <=> UDP-glucose. UTP + D-Glucose 1-phosphate <=> Diphosphate + UDP-glucose (R00289, EC 2.7.7.9). Catalysed by UTP--glucose-1-phosphate uridylyltransferase: Ugp2 (121459243).
  D-Glucose 1-phosphate <=> alpha-D-Glucose 6-phosphate (R00959, EC 5.4.2.2). Catalysed by phosphoglucomutase: Pgm1 (121448140); phosphoglucomutase / phosphopentomutase: Pgm2 (121460811).
  3-beta-D-Galactosyl-sn-glycerol <=> Glycerol + D-Galactose. 3-beta-D-Galactosyl-sn-glycerol + H2O <=> D-Galactose + Glycerol (R01104, EC 3.2.1.22). Catalysed by alpha-galactosidase: 121436690, 121437100.
  Epimelibiose <=> D-Mannose + D-Galactose. Epimelibiose + H2O <=> D-Mannose + D-Galactose (R01329, EC 3.2.1.22). Catalysed by alpha-galactosidase: 121436690, 121437100.
  Melibiitol <=> D-Sorbitol + D-Galactose. Melibiitol + H2O <=> D-Sorbitol + D-Galactose (R02926, EC 3.2.1.22). Catalysed by alpha-galactosidase: 121436690, 121437100.

Modules complete in this genome
  Galactose degradation, Leloir pathway, galactose => alpha-D-glucose-1P (M00632)
  UDP-Gal biosynthesis, Gal => UDP-Gal (M00554)
